Prephenate biosynthesis in Salinibacillus xinjiangensis

Class: Metabolic intermediate biosynthesis. Proteins placed by automatic annotation (unreviewed entries).

Sub-pathway: prephenate from chorismate
Step 1 of 1: chorismate mutase (EC 5.4.99.5). Genes: aroH (GH754_08665, A0A6G1X690)
  chorismate = prephenate [RHEA:13897]
